A KEGG organism pathway
Organism: Thermus oshimai (Prokaryotes > Bacteria > Deinococcota > Thermus)
Projected from a reference pathway through KEGG orthologs, so not all of it need apply to this organism.

Reactions
  Benzoyl phosphate => Benzoate. Benzoyl phosphate + H2O <=> Benzoate + Orthophosphate (R01421, EC 3.6.1.7). Catalysed by acylphosphatase: Theos_0794.
  Phenol => 4-Hydroxybenzoate. 4-Hydroxybenzoate <=> Phenol + CO2 (R01238, EC 4.1.1.61). Catalysed by flavin prenyltransferase: Theos_1943.

Name of this pathway: Aminobenzoate degradation - Thermus oshimai
KEGG pathway tos00627
Class: Metabolism > Xenobiotics biodegradation and metabolism
